7,8-dihydroneopterin triphosphate biosynthesis in Duganella vulcania

Class: Cofactor biosynthesis. Proteins placed by automatic annotation (unreviewed entries).

Sub-pathway: 7,8-dihydroneopterin triphosphate from GTP
Step 1 of 1: GTP cyclohydrolase I (EC 3.5.4.16). Genes: GTP81_03270 (A0A845HDT2), folE (GTP81_10010, A0A845HJJ1)
  GTP + H2O = 7,8-dihydroneopterin 3'-triphosphate + formate + H(+) [RHEA:17473]
